Pathway: Arabinogalactan biosynthesis - Mycobacterium - Arthrobacter gengyunqii
KEGG pathway ageg00572
Organism: Arthrobacter gengyunqii (Prokaryotes > Bacteria > Actinomycetota > Arthrobacter)
The steps and any description are KEGG's general ones. This genome's genes are matched to them by orthology.
Class: Metabolism > Glycan biosynthesis and metabolism

Just like lipoarabinomannan (map00571), arabinogalactan (AG) is a major heteropolysaccharide found on the mycobacterium cell wall. AG consists of a linear galactan chain of galactofuranosyl (Galf) residues covalently connected to peptidoglycan (PG), with branches of three similar arabinan chains comprising arabinofuranosyl (Araf) residues. The non-reducing ends of arabinans are often covalently attached to the long fatty acids of mycolic acids. Thus, the covalently linked network of PG and mycolylated AG, termed the mycolyl-arabinogalactan-peptidoglycan (mAGP) complex, forms an exceptionally robust cell wall and provides a permeability barrier to antibiotics.

Galactofuranan biosynthesis, decaprenyl phosphate + UDP-GlcNAc (+ dTDP-Rha/UDP-Galf) => GL-5 (module M00888, partly present)
1) Decaprenol phosphate + UDP-N-acetyl-D-glucosamine => GlcNAc-pyrophosphoryldecaprenol. Reaction R12075. No gene is listed for this step.
2) GlcNAc-pyrophosphoryldecaprenol + dTDP-L-rhamnose => Rhamnosyl-N-acetyl-glucosaminyl-decaprenyl diphosphate. Reaction R12077. No gene is listed for this step.
3) Rhamnosyl-N-acetyl-glucosaminyl-decaprenyl diphosphate + UDP-alpha-D-galactofuranose => Glycolipid 3. UDP-alpha-D-galactofuranose + Rhamnosyl-N-acetyl-glucosaminyl-decaprenyl diphosphate <=> UDP + Glycolipid 3 (R12078, EC 2.4.1.287). Catalysed by rhamnopyranosyl-N-acetylglucosaminyl-diphospho-decaprenol beta-1,3/1,4-galactofuranosyltransferase: MUG94_12130.
4) Glycolipid 3 => Glycolipid 4. UDP-alpha-D-galactofuranose + Glycolipid 3 <=> UDP + Glycolipid 4 (R12079, EC 2.4.1.287). Catalysed by rhamnopyranosyl-N-acetylglucosaminyl-diphospho-decaprenol beta-1,3/1,4-galactofuranosyltransferase: MUG94_12130.
5) Glycolipid 4 => Glycolipid 5. UDP-alpha-D-galactofuranose + Glycolipid 4 <=> UDP + Glycolipid 5 (R12080, EC 2.4.1.288). Catalysed by galactofuranosylgalactofuranosylrhamnosyl-N-acetylglucosaminyl-diphospho-decaprenol beta-1,5/1,6-galactofuranosyltransferase: MUG94_12575.
